Erythritol degradation in Paracoccus jeotgali

Class: Carbohydrate metabolism. Proteins placed by automatic annotation (unreviewed entries).

Member: L-erythrulose-1-phosphate isomerase (EC 5.3.1.33). Genes: tpiA (CYR75_05725, A0A2K9ME09)
  L-erythrulose 1-phosphate = D-erythrulose 4-phosphate [RHEA:49588]
